Organism: Lolium perenne
Source: MapMan bin assignment (PLAZA 5.0)

Component GCP2 (1):
V3.Lp_chr2_0G17652

Component GCP3 (1):
V3.Lp_chr5_0G13802

Component GCP4 (2):
V3.Lp_chr1_0G4040 V3.Lp_chr3_0G16902

Component GCP5 (1):
V3.Lp_chr5_0G1450

Component GCP6 (1):
V3.Lp_chr2_0G19392

MapMan bin: Cytoskeleton organisation > microtubular network > microtubule Tubulin heterodimer formation > gamma-Tubulin Ring Complex (gamma-TuRC)
Identifier: 20.1.2.1
Parent bin: Cytoskeleton organisation > microtubular network > microtubule Tubulin heterodimer formation
Child terms with annotated genes: Cytoskeleton organisation > microtubular network > microtubule Tubulin heterodimer formation > gamma-Tubulin Ring Complex (gamma-TuRC) > component GCP2 (1); Cytoskeleton organisation > microtubular network > microtubule Tubulin heterodimer formation > gamma-Tubulin Ring Complex (gamma-TuRC) > component GCP3 (1); Cytoskeleton organisation > microtubular network > microtubule Tubulin heterodimer formation > gamma-Tubulin Ring Complex (gamma-TuRC) > component GCP4 (2); Cytoskeleton organisation > microtubular network > microtubule Tubulin heterodimer formation > gamma-Tubulin Ring Complex (gamma-TuRC) > component GCP5 (1); Cytoskeleton organisation > microtubular network > microtubule Tubulin heterodimer formation > gamma-Tubulin Ring Complex (gamma-TuRC) > component GCP6 (1)
